MapMan bin: Protein homeostasis > proteolysis > protease inhibitor activities > Kunitz protease inhibitor
Species: Acer truncatum
Database: MapMan bin assignment (PLAZA 5.0)
Identifier: 19.4.6.2
Parent bin: Protein homeostasis > proteolysis > protease inhibitor activities

Genes assigned to this bin (9):
- Atru.chr10.1136
- Atru.chr10.1140
- Atru.chr10.1153
- Atru.chr10.1154
- Atru.chr10.1155
- Atru.chr6.1195
- Atru.chr6.1198
- Atru.chr6.1204
- Atru.chr9.67
